MapMan bin: Cell cycle organisation > cytokinesis > preprophase microtubule organization > microtubule orientation-stabilizing factor (SABRE)
Species: Triticum dicoccoides
Database: MapMan bin assignment (PLAZA 5.0)
Identifier: 13.4.1.5
Parent bin: Cell cycle organisation > cytokinesis > preprophase microtubule organization

Genes assigned to this bin (4):
LOC119295899, LOC119294642, TRIDC4AG044610, LOC119285791
